Glycerophospholipid metabolism in Vagococcus vulneris
Subsystem of 1977869.3 (emmamglass/ProbioticsAndWomensHealth), a genome-scale metabolic model of Vagococcus vulneris. It holds 10 reactions and 12 genes.
The model file names no subsystems; reactions are grouped by the subsystem or pathway that their identifiers have in BiGG, VMH, KEGG or MetaCyc, so a group may be only a fragment of its pathway.
Gene identifiers with a prefix, such as vpi:BW732_02525, appear to be sequence matches in KEGG and can belong to other species.

reaction | equation | compartment | EC | gene rule | PMID
CTP:phosphatidate cytidyltransferase | 1,2-diacyl-sn-glycerol 3-phosphate + CTP ⇌ CDP-diacylglycerol + PPi | cytosol | 2.7.7.41 | vpi:BW732_02525 | -
CDPdiacylglycerol:sn-glycerol-3-phosphate 3-phosphatidyltransferase | Glycerol-3-phosphate + CDP-diacylglycerol ⇌ Phosphatidylglycerophosphate + CMP + H+ | cytosol | 2.7.8.5 | vpi:BW732_04275 | -
Phosphatidylglycerophosphate phosphohydrolase | H2O + Phosphatidylglycerophosphate ⇌ Phosphate + Phosphatidylglycerol | cytosol | 3.1.3.27 | bpu:BPUM_2891 or pdh:B9T62_26875 | -
cardiolipin synthase | 2 Phosphatidylglycerol ⇌ Cardiolipin + Glycerol | cytosol | 2.7.8.- | anr:Ana3638_18280 or vpi:BW732_02050 or vpi:BW732_02395 | -
Glycerophosphodiester phosphodiesterase (Glycerophosphoethanolamine) | Glycerophosphoethanolamine + H2O → Aminoethanol + H+ + Glycerol-3-phosphate | cytosol | 3.1.4.2, 3.1.4.46 | vpi:BW732_09935 or ess:ATZ33_18070 | -
CTP:sn-glycerol-3-phosphate cytidylyltransferase | CTP + Glycerol-3-phosphate ⇌ CDPglycerol + PPi | cytosol | 2.7.7.39 | vpi:BW732_01825 | -
RXN-6841 | FAD + Glycerol-3-phosphate ⇌ Glycerone-phosphate + FADH2 | cytosol | 1.1.5.3, 1.1.99.5 | vpi:BW732_10620 | -
1.1.1.8-RXN | NAD + Glycerol-3-phosphate ⇌ NADH + H+ + Glycerone-phosphate | cytosol | 1.1.1.8, 1.1.1.94 | vpi:BW732_08860 | -
Glycerol-3-Phosphate Dehydrogenase (Nad(P)+)-(Nadp) | NADP + Glycerol-3-phosphate ⇌ NADPH + H+ + Glycerone-phosphate | cytosol | 1.1.1.94 | vpi:BW732_08860 | -
Sn-Glycero-3-Phosphocholine Glycerophosphohydrolase | Glycerophosphocholine + H2O → Choline + H+ + Glycerol-3-phosphate | cytosol | 3.1.4.2, 3.1.4.46 | vpi:BW732_09935 or ess:ATZ33_18070 | -

Genes: vpi:BW732_01825, vpi:BW732_02525, anr:Ana3638_18280, vpi:BW732_02050, vpi:BW732_02395, vpi:BW732_09935, ess:ATZ33_18070, vpi:BW732_04275, vpi:BW732_10620, vpi:BW732_08860, bpu:BPUM_2891, pdh:B9T62_26875